Toluene degradation - Methylophaga thalassica
KEGG pathway mtha00623
Organism: Methylophaga thalassica (Prokaryotes > Bacteria > other Gammaproteobacteria > Methylophaga)
Projected from a reference pathway through KEGG orthologs, so not all of it need apply to this organism.
Class: Metabolism > Xenobiotics biodegradation and metabolism

Reactions:
  3-Chloro-2-methyldienelactone => 3-Chloro-2-methylmaleylacetate. 3-Chloro-2-methyldienelactone + H2O <=> 3-Chloro-2-methylmaleylacetate (R09220, EC 3.1.1.45). Catalysed by carboxymethylenebutenolidase: VSX76_09080.
  2-Chloro-5-methyl-cis-dienelactone => 2-Chloro-5-methylmaleylacetate. 2-Chloro-5-methyl-cis-dienelactone + H2O <=> 2-Chloro-5-methylmaleylacetate (R09222, EC 3.1.1.45). Catalysed by carboxymethylenebutenolidase: VSX76_09080.
